FMN biosynthesis in Simiduia aestuariiviva

Class: Cofactor biosynthesis. Proteins placed by automatic annotation (unreviewed entries).

Sub-pathway: FMN from riboflavin (ATP route)
Step 1 of 1: riboflavin kinase (EC 2.7.1.26); FAD synthase (EC 2.7.7.2). Genes: FHS30_003333 (A0A839UVN1)
  riboflavin + ATP = FMN + ADP + H(+) [RHEA:14357]
  FMN + ATP + H(+) = FAD + diphosphate [RHEA:17237]
